TRNA-queuosine biosynthesis in Flavobacterium phragmitis

Class: tRNA modification. Proteins placed by automatic annotation (unreviewed entries).

Member: tRNA-guanosine(34) preQ1 transglycosylase (EC 2.4.2.29). Genes: tgt (SAMN05216297_113155, A0A1I1VVT6)
  7-aminomethyl-7-carbaguanine + guanosine(34) in tRNA = 7-aminomethyl-7-carbaguanosine(34) in tRNA + guanine [RHEA:24104]
Member: S-adenosylmethionine:tRNA ribosyltransferase-isomerase (EC 2.4.99.17). Genes: queA (SAMN05216297_107322, A0A1I1S419)
  7-aminomethyl-7-carbaguanosine(34) in tRNA + S-adenosyl-L-methionine = epoxyqueuosine(34) in tRNA + adenine + L-methionine + 2 H(+) [RHEA:32155]
Member: epoxyqueuosine reductase (EC 1.17.99.6). Genes: queG (SAMN05216297_1062, A0A1I1QQS6)
  epoxyqueuosine(34) in tRNA + AH2 = queuosine(34) in tRNA + A + H2O [RHEA:32159]
